Pantothenate and CoA biosynthesis - Polistes canadensis
KEGG pathway pcf00770
Organism: Polistes canadensis (Eukaryotes > Animals > Insects > Hymenoptera)
The steps and any description are KEGG's general ones. This genome's genes are matched to them by orthology.
Class: Metabolism > Metabolism of cofactors and vitamins

Coenzyme A biosynthesis, pantothenate => CoA (module M00120, complete in this genome)
(1) Pantothenate => D-4'-Phosphopantothenate. ATP + Pantothenate <=> ADP + D-4'-Phosphopantothenate (R03018, EC 2.7.1.33). Catalysed by type II pantothenate kinase: fbl (106790043).
(2) D-4'-Phosphopantothenate => (R)-4'-Phosphopantothenoyl-L-cysteine. ATP + D-4'-Phosphopantothenate + L-Cysteine <=> AMP + Diphosphate + (R)-4'-Phosphopantothenoyl-L-cysteine (R04230, EC 6.3.2.51). Catalysed by phosphopantothenate---cysteine ligase (ATP): Ppcs (106786200).
(3) (R)-4'-Phosphopantothenoyl-L-cysteine => Pantetheine 4'-phosphate. (R)-4'-Phosphopantothenoyl-L-cysteine <=> Pantetheine 4'-phosphate + CO2 (R03269, EC 4.1.1.36). Catalysed by phosphopantothenoylcysteine decarboxylase: Ppcdc (106787359).
(4) Pantetheine 4'-phosphate <=> Dephospho-CoA. ATP + Pantetheine 4'-phosphate <=> Diphosphate + Dephospho-CoA (R03035, EC 2.7.7.3). Catalysed by phosphopantetheine adenylyltransferase / dephospho-CoA kinase: Ppat-Dpck (106784867).
(5) Dephospho-CoA => CoA. ATP + Dephospho-CoA <=> ADP + CoA (R00130, EC 2.7.1.24). Catalysed by phosphopantetheine adenylyltransferase / dephospho-CoA kinase: Ppat-Dpck.

Pyrimidine degradation, uracil => beta-alanine, thymine => 3-aminoisobutanoate (module M00046, complete in this genome)
(1) Uracil <=> 5,6-Dihydrouracil. 5,6-Dihydrouracil + NADP+ <=> Uracil + NADPH + H+ (R00978, EC 1.3.1.2). Catalysed by dihydropyrimidine dehydrogenase (NADP+): su(r) (106791840).
(2) 5,6-Dihydrouracil => 3-Ureidopropionate. 5,6-Dihydrouracil + H2O <=> 3-Ureidopropionate (R02269, EC 3.5.2.2). Catalysed by dihydropyrimidinase: CRMP (106787083).
(3) 3-Ureidopropionate => beta-Alanine. 3-Ureidopropionate + H2O <=> beta-Alanine + CO2 + Ammonia (R00905, EC 3.5.1.6). Catalysed by beta-ureidopropionase: pyd3 (106785080).
(4) New starting compound: Thymine => (R)-5,6-Dihydrothymine. (R)-5,6-Dihydrothymine + NADP+ <=> Thymine + NADPH + H+ (R01415, EC 1.3.1.2). Catalysed by dihydropyrimidine dehydrogenase (NADP+): su(r).
(5) (R)-5,6-Dihydrothymine => (R)-3-Ureidoisobutyrate. (R)-5,6-Dihydrothymine + H2O <=> (R)-3-Ureidoisobutyrate (R03055, EC 3.5.2.2). Catalysed by dihydropyrimidinase: CRMP.
(6) (R)-3-Ureidoisobutyrate => (R)-3-Amino-2-methylpropanoate. (R)-3-Ureidoisobutyrate + H2O <=> (R)-3-Amino-2-methylpropanoate + CO2 + Ammonia (R04666, EC 3.5.1.6). Catalysed by beta-ureidopropionase: pyd3.

Further reactions
- L-Valine <=> 3-Methyl-2-oxobutanoic acid. L-Valine + 2-Oxoglutarate <=> 3-Methyl-2-oxobutanoic acid + L-Glutamate (R01214, EC 2.6.1.42). Catalysed by branched-chain amino acid aminotransferase: Bcat (106786232).
- L-Aspartate => beta-Alanine. L-Aspartate <=> beta-Alanine + CO2 (R00489, EC 4.1.1.11). Catalysed by sulfinoalanine decarboxylase / aspartate 1-decarboxylase: 106784190, 106792409, black (106793982).
- 3-Aminopropanal => beta-Alanine. 3-Aminopropanal + NAD+ + H2O <=> beta-Alanine + NADH + H+ (R00904, EC 1.2.1.3). Catalysed by aldehyde dehydrogenase (NAD+): Aldh (106785046), 106786881.
- Pantetheine => Pantetheine 4'-phosphate. ATP + Pantetheine <=> ADP + Pantetheine 4'-phosphate (R02971, EC 2.7.1.33). Catalysed by type II pantothenate kinase: fbl.
- N-((R)-Pantothenoyl)-L-cysteine => (R)-4'-Phosphopantothenoyl-L-cysteine. ATP + N-((R)-Pantothenoyl)-L-cysteine <=> ADP + (R)-4'-Phosphopantothenoyl-L-cysteine (R04391, EC 2.7.1.33). Catalysed by type II pantothenate kinase: fbl.

Modules complete in this genome
- Pyrimidine degradation, uracil => beta-alanine, thymine => 3-aminoisobutanoate (M00046)
- Coenzyme A biosynthesis, pantothenate => CoA (M00120)
